A KEGG organism pathway
Organism: Aeromicrobium chenweiae (Prokaryotes > Bacteria > Actinomycetota > Aeromicrobium)
The steps and any description are KEGG's general ones. This genome's genes are matched to them by orthology.

Genes
  C3E78_13560: ATP-dependent DNA helicase [K03657; EC 5.6.2.4]
  C3E78_13575: ATP-dependent DNA helicase [K03657; EC 5.6.2.4]
  pcrA (C3E78_14350): DNA helicase PcrA [K03657; EC 5.6.2.4]
  C3E78_13175: exodeoxyribonuclease VII large subunit [K03601; EC 3.1.11.6]
  C3E78_13180: exodeoxyribonuclease VII small subunit [K03602; EC 3.1.11.6]
  C3E78_09940: single-stranded DNA-binding protein [K03111]
  C3E78_07240: DNA polymerase III subunit alpha [K02337; EC 2.7.7.7]
  C3E78_00010: DNA polymerase III subunit beta [K02338; EC 2.7.7.7]
  C3E78_01285: DNA polymerase III subunit gamma/tau [K02343; EC 2.7.7.7]
  holA (C3E78_05835): DNA polymerase III subunit delta [K02340; EC 2.7.7.7]
  C3E78_01595: DNA polymerase III subunit delta' [K02341; EC 2.7.7.7]
  C3E78_02260: DNA polymerase III subunit epsilon [K02342; EC 2.7.7.7]
  C3E78_02385: hypothetical protein [K02342; EC 2.7.7.7]
  C3E78_07005: DEDD exnuclease domain-containing protein [K02342; EC 2.7.7.7]
  C3E78_12075: DNA ligase (NAD(+)) LigA [K01972; EC 6.5.1.2]

The pathway described above: Mismatch repair - Aeromicrobium chenweiae
KEGG pathway aez03430
Class: Genetic Information Processing > Replication and repair
